Organism: Phytophthora sojae strain P6497. Proteins placed by automatic annotation (unreviewed entries).

Sub-pathway: phosphatidylglycerol from CDP-diacylglycerol
Step 1 of 2: CDP-diacylglycerol--glycerol-3-phosphate 1-phosphatidyltransferase (EC 2.7.8.5). Genes: PHYSODRAFT_256102 (G4ZSD4)
  a CDP-1,2-diacyl-sn-glycerol + sn-glycerol 3-phosphate = a 1,2-diacyl-sn-glycero-3-phospho-(1'-sn-glycero-3'-phosphate) + CMP + H(+) [RHEA:12593]

Pathway: phosphatidylglycerol biosynthesis (phospholipid metabolism) in Phytophthora sojae strain P6497.
